L-methionine biosynthesis via de novo pathway in Planktothrix tepida PCC 9214

Class: Amino-acid biosynthesis. Proteins placed by automatic annotation (unreviewed entries).

Sub-pathway: L-homoserine from L-aspartate
Step 1 of 3: aspartate kinase (EC 2.7.2.4). Genes: PL9214650479 (A0A1J1LR35)
  L-aspartate + ATP = 4-phospho-L-aspartate + ADP [RHEA:23776]
Step 2 of 3: aspartate-semialdehyde dehydrogenase (EC 1.2.1.11). Genes: asd (PL9214290708, A0A1J1LEX3)
  L-aspartate 4-semialdehyde + phosphate + NADP(+) = 4-phospho-L-aspartate + NADPH + H(+) [RHEA:24284]
Step 3 of 3: homoserine dehydrogenase (EC 1.1.1.3). Genes: hom (PL9214650486, A0A1J1LRM2)
  L-homoserine + NADP(+) = L-aspartate 4-semialdehyde + NADPH + H(+) [RHEA:15761]

Sub-pathway: L-methionine from L-homocysteine (MetH route)
Step 1 of 1: methionine synthase (EC 2.1.1.13). Genes: metH (PL9214650292, A0A1J1LQK1)
  (6S)-5-methyl-5,6,7,8-tetrahydrofolate + L-homocysteine = (6S)-5,6,7,8-tetrahydrofolate + L-methionine [RHEA:11172]

Sub-pathway: O-acetyl-L-homoserine from L-homoserine
Step 1 of 1: homoserine O-acetyltransferase (EC 2.3.1.31). Genes: metX (PL9214430279, A0A1J1LII6)
  L-homoserine + acetyl-CoA = O-acetyl-L-homoserine + CoA [RHEA:13701]
